Pathway: O-Antigen nucleotide sugar biosynthesis - Pseudomonas serboccidentalis
KEGG pathway plis00541
Organism: Pseudomonas serboccidentalis (Prokaryotes > Bacteria > other Gammaproteobacteria > Pseudomonas)
The steps and any description are KEGG's general ones. This genome's genes are matched to them by orthology.
Only part of this genome's gene assignments is listed here.
Class: Metabolism > Glycan biosynthesis and metabolism

## Und-P-alpha-L-Ara4N biosynthesis, UDP-Glc => UDP-L-Ara4FN => Und-P-alpha-L-Ara4N (module M00761, complete in this genome)
Step 1: UDP-glucose => UDP-glucuronate. Reaction R00286.
Step 2: UDP-glucuronate => UDP-L-Ara4O. Reaction R07658.
Step 3: UDP-L-Ara4O => UDP-L-Ara4N. UDP-L-Ara4O + L-Glutamate <=> UDP-L-Ara4N + 2-Oxoglutarate (R07659, EC 2.6.1.87). Catalysed by UDP-4-amino-4-deoxy-L-arabinose-oxoglutarate aminotransferase: arnB (NN484_21945).
Step 4: UDP-L-Ara4N => UDP-L-Ara4FN. Reaction R07660.
Step 5: UDP-L-Ara4FN => Undecaprenyl phosphate alpha-L-Ara4FN. UDP-L-Ara4FN + di-trans,poly-cis-Undecaprenyl phosphate <=> Undecaprenyl phosphate alpha-L-Ara4FN + UDP (R07661, EC 2.4.2.53). Catalysed by undecaprenyl-phosphate 4-deoxy-4-formamido-L-arabinose transferase: arnC (NN484_21950).
Step 6: Undecaprenyl phosphate alpha-L-Ara4FN => Undecaprenyl phosphate alpha-L-Ara4N. Undecaprenyl phosphate alpha-L-Ara4FN + H2O <=> Undecaprenyl phosphate alpha-L-Ara4N + Formate (R07662, EC 3.5.1.-). Catalysed by undecaprenyl phosphate-alpha-L-ara4FN deformylase: arnD (NN484_21960).

## dTDP-L-Rha biosynthesis, Glc-1P => dTDP-L-Rha (module M00793, complete in this genome)
Step 1: D-Glucose 1-phosphate => dTDP-glucose. dTTP + D-Glucose 1-phosphate <=> Diphosphate + dTDP-glucose (R02328, EC 2.7.7.24). Catalysed by glucose-1-phosphate thymidylyltransferase: rfbA (NN484_16640).
Step 2: dTDP-glucose => dTDP-4-oxo-6-deoxy-D-glucose. dTDP-glucose <=> dTDP-4-oxo-6-deoxy-D-glucose + H2O (R06513, EC 4.2.1.46). Catalysed by dTDP-glucose 4,6-dehydratase: rfbB (NN484_16650).
Step 3: dTDP-4-oxo-6-deoxy-D-glucose <=> dTDP-4-dehydro-beta-L-rhamnose (R06514, EC 5.1.3.13). Catalysed by dTDP-4-dehydrorhamnose 3,5-epimerase: rfbC (NN484_13700), rfbC (NN484_19220).
Step 4: dTDP-4-dehydro-beta-L-rhamnose => dTDP-L-rhamnose. Reaction R02777.

## CMP-KDO biosynthesis, ribulose-5P => CMP-KDO (module M00063, complete in this genome)
Step 1: D-Ribulose 5-phosphate <=> D-Arabinose 5-phosphate. Reaction R01530.
Step 2: D-Arabinose 5-phosphate => 3-Deoxy-D-manno-octulosonate 8-phosphate. 3-Deoxy-D-manno-octulosonate 8-phosphate + Orthophosphate <=> Phosphoenolpyruvate + D-Arabinose 5-phosphate + H2O (R03254, EC 2.5.1.55). Catalysed by 2-dehydro-3-deoxyphosphooctonate aldolase (KDO 8-P synthase): kdsA (NN484_02175).
Step 3: 3-Deoxy-D-manno-octulosonate 8-phosphate => 3-Deoxy-D-manno-octulosonate. Reaction R03350.
Step 4: 3-Deoxy-D-manno-octulosonate => CMP-3-deoxy-D-manno-octulosonate. CTP + 3-Deoxy-D-manno-octulosonate <=> Diphosphate + CMP-3-deoxy-D-manno-octulosonate (R03351, EC 2.7.7.38). Catalysed by 3-deoxy-manno-octulosonate cytidylyltransferase (CMP-KDO synthetase): kdsB (NN484_17160).

## ADP-LDmanHep biosynthesis, sedoheptulose-7P => ADP-LDmanHep (module M00064, partly present)
Step 1: Sedoheptulose 7-phosphate => D-glycero-beta-D-manno-Heptose 7-phosphate. Reaction R05645.
Step 2: D-glycero-beta-D-manno-Heptose 7-phosphate => D-glycero-beta-D-manno-Heptose 1,7-bisphosphate. ATP + D-glycero-beta-D-manno-Heptose 7-phosphate <=> ADP + D-glycero-beta-D-manno-Heptose 1,7-bisphosphate (R05646, EC 2.7.1.167). Catalysed by D-beta-D-heptose 7-phosphate kinase / D-beta-D-heptose 1-phosphate adenosyltransferase: hldE (NN484_14695).
Step 3: D-glycero-beta-D-manno-Heptose 1,7-bisphosphate => D-glycero-beta-D-manno-Heptose 1-phosphate. D-glycero-beta-D-manno-Heptose 1,7-bisphosphate + H2O <=> D-glycero-beta-D-manno-Heptose 1-phosphate + Orthophosphate (R05647, EC 3.1.3.82). Catalysed by D-glycero-D-manno-heptose 1,7-bisphosphate phosphatase: gmhB (NN484_06910).
Step 4: D-glycero-beta-D-manno-Heptose 1-phosphate => ADP-D-glycero-beta-D-manno-heptose. ATP + D-glycero-beta-D-manno-Heptose 1-phosphate <=> Diphosphate + ADP-D-glycero-beta-D-manno-heptose (R05644, EC 2.7.7.70). Catalysed by D-beta-D-heptose 7-phosphate kinase / D-beta-D-heptose 1-phosphate adenosyltransferase: hldE.
Step 5: ADP-D-glycero-beta-D-manno-heptose => ADP-L-glycero-beta-D-manno-heptose. Reaction R05176.

## CDP-Abe biosynthesis, Glc-1P => CDP-Abe (module M01030, partly present)
Step 1: D-Glucose 1-phosphate <=> CDP-glucose. CTP + D-Glucose 1-phosphate <=> Diphosphate + CDP-glucose (R00956, EC 2.7.7.33). Catalysed by glucose-1-phosphate cytidylyltransferase: rfbF (NN484_19230).
Step 2: CDP-glucose => CDP-4-dehydro-6-deoxy-D-glucose. CDP-glucose <=> CDP-4-dehydro-6-deoxy-D-glucose + H2O (R02426, EC 4.2.1.45). Catalysed by CDP-glucose 4,6-dehydratase: rfbG (NN484_19225).
Step 3: CDP-4-dehydro-6-deoxy-D-glucose => CDP-4-dehydro-3,6-dideoxy-D-glucose. Reaction R03391 or R03392.
Step 4: CDP-4-dehydro-3,6-dideoxy-D-glucose => CDP-abequose. Reaction R08711.

## Further reactions
- UDP-N-acetyl-alpha-D-glucosamine => UDP-2-acetamido-2,6-dideoxy-beta-L-arabino-hexos-4-ulose. UDP-N-acetyl-alpha-D-glucosamine <=> UDP-2-acetamido-2,6-dideoxy-beta-L-arabino-hexos-4-ulose + H2O (R09697, EC 4.2.1.115). Catalysed by UDP-N-acetylglucosamine 4,6-dehydratase: pseB (NN484_19190).
- D-glycero-alpha-D-manno-Heptose 1,7-bisphosphate => D-glycero-alpha-D-manno-Heptose 1-phosphate. D-glycero-alpha-D-manno-Heptose 1,7-bisphosphate + H2O <=> D-glycero-alpha-D-manno-Heptose 1-phosphate + Orthophosphate (R09771, EC 3.1.3.83). Catalysed by D-glycero-D-manno-heptose 1,7-bisphosphate phosphatase: gmhB.
- GDP-mannose => GDP-4-dehydro-6-deoxy-D-mannose. GDP-mannose <=> GDP-4-dehydro-6-deoxy-D-mannose + H2O (R00888, EC 4.2.1.47). Catalysed by GDPmannose 4,6-dehydratase: gmd (NN484_06720).
- D-Mannose 1-phosphate <=> GDP-mannose. GTP + D-Mannose 1-phosphate <=> Diphosphate + GDP-mannose (R00885, EC 2.7.7.13). Catalysed by mannose-1-phosphate guanylyltransferase / mannose-6-phosphate isomerase: NN484_01335.
- D-Glucose 1-phosphate <=> UDP-glucose. UTP + D-Glucose 1-phosphate <=> Diphosphate + UDP-glucose (R00289, EC 2.7.7.9). Catalysed by UTP--glucose-1-phosphate uridylyltransferase: galU (NN484_10065), galU (NN484_18140).
- N-Acetyl-alpha-D-glucosamine 1-phosphate => UDP-N-acetyl-alpha-D-glucosamine. UTP + N-Acetyl-alpha-D-glucosamine 1-phosphate <=> Diphosphate + UDP-N-acetyl-alpha-D-glucosamine (R00416, EC 2.7.7.23). Catalysed by bifunctional UDP-N-acetylglucosamine pyrophosphorylase / glucosamine-1-phosphate N-acetyltransferase: glmU (NN484_06780).

## Modules complete in this genome
- CMP-KDO biosynthesis, ribulose-5P => CMP-KDO (M00063)
- Und-P-alpha-L-Ara4N biosynthesis, UDP-Glc => UDP-L-Ara4FN => Und-P-alpha-L-Ara4N (M00761)
- dTDP-L-Rha biosynthesis, Glc-1P => dTDP-L-Rha (M00793)
- GDP-D-Rha biosynthesis, GDP-Man => GDP-D-Rha (M01018)
